AGORA2 Clostridioides mangenotii LM2: Nucleotide interconversion
Organism: Clostridioides mangenotii LM2
42 reactions and 23 genes.

1. 2,3-Cyclic UMP 3-nucleotidohydrolase (23PDE2), EC 3.1.4.16
   2,3-cyclic UMP(1-) + H2O → 3-UMP(2-) + H+  (cytosol)
   Genes: P160_RS15480 or P160_RS0101140

2. 2,3-Cyclic CMP 3-nucleotidohydrolase (23PDE4), EC 3.1.4.16
   2,3-Cyclic CMP + H2O → 3-cmp + H+  (cytosol)
   Genes: P160_RS15480 or P160_RS0101140

3. 2,3-Cyclic AMP 3-nucleotidohydrolase (23PDE7), EC 3.1.4.16
   2,3-Cyclic AMP + H2O → 3-AMP(2-) + H+  (cytosol)
   Genes: P160_RS15480 or P160_RS0101140

4. 2,3-Cyclic GMP 3-nucleotidohydrolase (23PDE9), EC 3.1.4.16
   2,3-Cyclic GMP + H2O → 3-GMP + H+  (cytosol)
   Genes: P160_RS0101140 or P160_RS15480

5. Adenylate Kinase (ADK1), EC 2.7.4.3
   AMP + ATP ⇌ 2 ADP  (cytosol)
   Genes: P160_RS0100765

6. ADPribose Diphosphatase (ADPRDP), EC 3.6.1.13
   ADPribose + H2O → AMP + 2 H+ + alpha-D-Ribose 5-phosphate  (cytosol)
   Genes: P160_RS0105270

7. Adenylosuccinate Synthase (ADSS), EC 6.3.4.4
   L-aspartate + GTP + IMP → N6-(1,2-Dicarboxyethyl)-AMP + GDP + 2 H+ + phosphate  (cytosol)
   Genes: P160_RS0115190

8. 3, 5-Bisphosphate Nucleotidase (BPNT), EC 3.1.3.7, 3.1.3.97
   H2O + adenosine 3,5-bismonophosphate(4-) → AMP + phosphate  (cytosol)

9. ATPcytidine 5-Phosphotransferase (CYTDK1), EC 2.7.1.213, 2.7.1.48
   ATP + Cytidine → ADP + CMP + H+  (cytosol)
   Genes: P160_RS0112090

10. cytidine kinase (GTP) (CYTDK2), EC 2.7.1.213, 2.7.1.48
   Cytidine + GTP → CMP + GDP + H+  (cytosol)
   Genes: P160_RS0112090

11. ITPcytidine 5-phosphotransferase (CYTDK3), EC 2.7.4.14
   Cytidine + ITP(3-) → CMP + H+ + IDP(3-)  (cytosol)
   Genes: P160_RS0107625

12. Cytidylate Kinase (CMP) (CYTK1), EC 2.7.4.14, 2.7.4.25
   ATP + CMP ⇌ ADP + CDP  (cytosol)
   Genes: P160_RS0107625

13. Nucleoside-Diphosphate Kinase (ATP:CDP) (NDPK3), EC 2.7.4.6
   ATP + CDP ⇌ ADP + CTP  (cytosol)

14. ribonucleoside-triphosphate reductase (CTP) (RNTR3), EC 1.17.4.2
   CTP + Reduced thioredoxin → dCTP + H2O + Oxidized thioredoxin  (cytosol)
   Genes: P160_RS0101015

15. Ribonucleoside-Diphosphate Reductase (CDP) (RNDR3), EC 1.17.4.1
   CDP + Reduced thioredoxin → dCDP + H2O + Oxidized thioredoxin  (cytosol)
   Genes: unknown gene and P160_RS0101695 and unknown gene

16. Cytidylate Kinase (dCMP) (CYTK2), EC 2.7.4.13, 2.7.4.14, 2.7.4.25
   ATP + dCMP ⇌ ADP + dCDP  (cytosol)
   Genes: P160_RS0107625

17. Deoxyadenosine Deaminase (DADA), EC 3.5.4.4
   2-deoxyadenosine + H2O + H+ → Deoxyinosine + Ammonium  (cytosol)
   Genes: P160_RS0108755

18. Deoxyguanylate Kinase (dGMP:ATP) (DGK1), EC 2.7.4.12, 2.7.4.13, 2.7.4.8
   ATP + dGMP ⇌ ADP + dGDP  (cytosol)
   Genes: P160_RS0104865

19. DTMP Kinase (DTMPK), EC 2.7.4.12, 2.7.4.13, 2.7.4.9
   ATP + dTMP → ADP + dTDP  (cytosol)
   Genes: P160_RS0101035

20. Nucleoside-Diphosphate Kinase (ATP:dTDP) (NDPK4), EC 2.7.4.6
   ATP + dTDP ⇌ ADP + dTTP  (cytosol)

21. Deoxyuridine Phosphorylase (DURIPP), EC 2.4.2.1, 2.4.2.2, 2.4.2.3, 2.4.2.4
   Deoxyuridine + phosphate ⇌ 2-Deoxy-D-ribose 1-phosphate + uracil  (cytosol)
   Genes: (P160_RS0111805 or P160_RS0105290) or P160_RS0105295

22. IMP Dehydrogenase (IMPD), EC 1.1.1.205
   H2O + IMP + NAD+ → H+ + NADH + Xanthosine 5-phosphate  (cytosol)
   Genes: P160_RS0109790 or P160_RS0105985 or P160_RS0101435

23. GMP Synthase (GMPS2), EC 6.3.5.2
   ATP + L-glutamine + H2O + Xanthosine 5-phosphate → AMP + L-glutamate + GMP + 2 H+ + Diphosphate  (cytosol)
   Genes: P160_RS0113680

24. Guanylate Kinase (GMP:ATP) (GK1), EC 2.7.4.8
   ATP + GMP ⇌ ADP + GDP  (cytosol)
   Genes: P160_RS0104865

25. guanylate kinase (GMPdATP) (GK2), EC 2.7.4.8
   dATP + GMP ⇌ dADP + GDP  (cytosol)
   Genes: P160_RS0104865

26. ATP:AMP Phosphotransferase Ec:2.7.4.11 (r0345)
   ATP + dAMP(2-) ⇌ ADP + dADP  (cytosol)
   Genes: P160_RS0100765

27. Nucleoside-Diphosphate Kinase (ATP:GDP) (NDPK1), EC 2.7.4.6
   ATP + GDP ⇌ ADP + GTP  (cytosol)

28. Nucleoside-Diphosphate Kinase (ATP:UDP) (NDPK2), EC 2.7.4.6
   ATP + UDP ⇌ ADP + UTP  (cytosol)

29. UTPcytidine 5-phosphotransferase (CYTDK4), EC 2.7.1.48
   Cytidine + UTP → CMP + H+ + UDP  (cytosol)
   Genes: P160_RS0112090

30. ribonucleoside-triphosphate reductase (UTP) (RNTR4), EC 1.17.4.2
   Reduced thioredoxin + UTP → dUTP + H2O + Oxidized thioredoxin  (cytosol)
   Genes: P160_RS0101015

31. Purine-Nucleoside Phosphorylase (Adenosine) (PUNP1), EC 2.4.2.1
   Adenosine + phosphate ⇌ Adenine + alpha-D-Ribose 1-phosphate  (cytosol)
   Genes: P160_RS0105290 or P160_RS0111805

32. adenine deaminase (ADD), EC 3.5.4.2
   Adenine + H2O + H+ → Hypoxanthine + Ammonium  (cytosol)
   Genes: P160_RS0112615 or P160_RS0103025

33. hypoxanthine dehydrogenase (HXAND), EC 1.17.1.4
   H2O + Hypoxanthine + NAD+ → H+ + NADH + Xanthine  (cytosol)
   Genes: P160_RS0102395 or P160_RS0102395

34. Purine-Nucleoside Phosphorylase (Xanthosine) (PUNP7), EC 2.4.2.-, 2.4.2.1
   phosphate + xanthosine ⇌ alpha-D-Ribose 1-phosphate + Xanthine  (cytosol)
   Genes: P160_RS0111805 or P160_RS0105290

35. Ribonucleoside-Diphosphate Reductase (ADP) (RNDR1), EC 1.17.4.1
   ADP + Reduced thioredoxin → dADP + H2O + Oxidized thioredoxin  (cytosol)
   Genes: unknown genes and P160_RS0101695

36. Ribonucleoside-Diphosphate Reductase (GDP) (RNDR2), EC 1.17.4.1
   GDP + Reduced thioredoxin → dGDP + H2O + Oxidized thioredoxin  (cytosol)
   Genes: unknown gene and P160_RS0101695 and unknown gene

37. Ribonucleoside-Diphosphate Reductase (UDP) (RNDR4), EC 1.17.4.1
   Reduced thioredoxin + UDP → dUDP + H2O + Oxidized thioredoxin  (cytosol)
   Genes: unknown gene and P160_RS0101695 and unknown gene

38. ribonucleoside-triphosphate reductase (ATP) (RNTR1), EC 1.17.4.2
   ATP + Reduced thioredoxin → dATP + H2O + Oxidized thioredoxin  (cytosol)
   Genes: P160_RS0101015

39. ribonucleoside-triphosphate reductase (GTP) (RNTR2), EC 1.17.4.2
   GTP + Reduced thioredoxin → dGTP + H2O + Oxidized thioredoxin  (cytosol)
   Genes: P160_RS0101015

40. Nucleoside triphosphate tripolyhydrolase (NTPTP1), EC 3.1.5.1
   dGTP + H2O → Deoxyguanosine + triphosphate(5-)  (cytosol)
   Genes: P160_RS0112140

41. adenylate kinase (Inorganic triphosphate) (ADK2), EC 2.7.4.3
   AMP + triphosphate(5-) ⇌ ADP + Diphosphate  (cytosol)
   Genes: P160_RS0100765

42. UMP Kinase (UMPK), EC 2.7.4.14, 2.7.4.22, 2.7.4.4
   ATP + UMP ⇌ ADP + UDP  (cytosol)